Aradu.E8B97 targets
Arachis duranensis, PlantRegMap

Method: promoter motif matches that lie in conserved elements or pass the FunTFBS conservation filter

Targets with a functional binding site (FunTFBS) (10):
Aradu.44K8V Aradu.AS44H Aradu.CXW2P Aradu.D4J1F Aradu.DGR2N Aradu.DM306 Aradu.F8ZRN Aradu.LG8J9 Aradu.NI3N5 Aradu.V3IQ0

Targets with a motif in a conserved element (78):
Aradu.00HGB, Aradu.05VAM, Aradu.06LYN, Aradu.200SM, Aradu.2L8H9, Aradu.2W57A, Aradu.336K6, Aradu.381YR, Aradu.3X2L1, Aradu.44GS0, Aradu.4M072, Aradu.53A4D, Aradu.5Q2BB, Aradu.62LIU, Aradu.6FB0H, Aradu.7MF1E, Aradu.89TY1, Aradu.8F784, Aradu.B6HXN, Aradu.BLQ67, Aradu.C94VY, Aradu.CHD0U, Aradu.CLW1Y, Aradu.D11TE, Aradu.D14WA,
Aradu.D1SW8, Aradu.E7004, Aradu.E7RT1, Aradu.EN9SZ, Aradu.EQY0B, Aradu.F8CK0, Aradu.GF2Y3, Aradu.H19L1, Aradu.H9EEY, Aradu.HG75V, Aradu.HY0IE, Aradu.INN7R, Aradu.IPD7X, Aradu.K8VV6, Aradu.KDN7B, Aradu.KY92Y, Aradu.L3TQU, Aradu.L8TEZ, Aradu.M530F, Aradu.M8IWB, Aradu.MY712, Aradu.N07VG, Aradu.N1KEX, Aradu.N7M2I, Aradu.N87UL,
Aradu.NKY3B, Aradu.NM0P3, Aradu.PM4BT, Aradu.PV7AZ, Aradu.Q4WIY, Aradu.QR3I5, Aradu.QXB0J, Aradu.R9QRU, Aradu.RC2C1, Aradu.RHE82, Aradu.S0X87, Aradu.SD5C0, Aradu.SUM97, Aradu.T8D7Q, Aradu.U974Q, Aradu.UK481, Aradu.UR64R, Aradu.WA7XQ, Aradu.WAA1S, Aradu.X1BIM, Aradu.XN6PZ, Aradu.XS1UI, Aradu.XTN52, Aradu.Y99HX, Aradu.YMY4W,
Aradu.Z4NMT, Aradu.Z6PX5, Aradu.ZS3RY
